(R)-pantothenate biosynthesis in Rhizobium giardinii

Class: Cofactor biosynthesis. Proteins placed by automatic annotation (unreviewed entries).

Sub-pathway: (R)-pantoate from 3-methyl-2-oxobutanoate
Step 1 of 2: 3-methyl-2-oxobutanoate hydroxymethyltransferase (EC 2.1.2.11). Genes: panB (GGD55_000690, A0A7W8X6I4)
  (6R)-5,10-methylene-5,6,7,8-tetrahydrofolate + 3-methyl-2-oxobutanoate + H2O = 2-dehydropantoate + (6S)-5,6,7,8-tetrahydrofolate [RHEA:11824]

Sub-pathway: beta-alanine from L-aspartate
Step 1 of 1: aspartate 1-decarboxylase (EC 4.1.1.11). Genes: panD (GGD55_002318, A0A7W8UB85), panD (GGD55_002958, A0A7W8UBB2)
  L-aspartate + H(+) = beta-alanine + CO2 [RHEA:19497]

Sub-pathway: (R)-pantothenate from (R)-pantoate and beta-alanine
Step 1 of 1: pantoate--beta-alanine ligase (AMP-forming) (EC 6.3.2.1). Genes: panC (GGD55_000691, A0A7W8X5C8)
  (R)-pantoate + beta-alanine + ATP = (R)-pantothenate + AMP + diphosphate + H(+) [RHEA:10912]
